D-alanine biosynthesis in Microlunatus phosphovorus NM-1

Class: Amino-acid biosynthesis. Proteins placed by automatic annotation (unreviewed entries).

Sub-pathway: D-alanine from L-alanine
Step 1 of 1: alanine racemase (EC 5.1.1.1). Genes: alr (MLP_12030, F5XNV3)
  L-alanine = D-alanine [RHEA:20249]
